Organism: Paludibacterium purpuratum. Proteins placed by automatic annotation (unreviewed entries).

Sub-pathway: dTMP from thymine
Step 1 of 2: thymidine phosphorylase (EC 2.4.2.4); pyrimidine-nucleoside phosphorylase (EC 2.4.2.2). Genes: deoA (DFP86_10870, A0A4R7B627)
  thymidine + phosphate = 2-deoxy-alpha-D-ribose 1-phosphate + thymine [RHEA:16037]

Pathway: dTMP biosynthesis via salvage pathway (pyrimidine metabolism) in Paludibacterium purpuratum.
